# Phenylalanine metabolism - Providencia zhejiangensis
KEGG pathway pzn00360
Organism: Providencia zhejiangensis (Prokaryotes > Bacteria > Enterobacteria > Providencia)
Derived from the reference map by orthology, which does not show that the pathway is active here.
Only part of this genome's gene assignments is listed here.
Class: Metabolism > Amino acid metabolism

[Phenylacetate degradation, phenylaxetate => acetyl-CoA/succinyl-CoA (module M00878, partly present)]
1. Phenylacetic acid => Phenylacetyl-CoA. ATP + Phenylacetic acid + CoA <=> AMP + Diphosphate + Phenylacetyl-CoA (R02539, EC 6.2.1.30). Catalysed by phenylacetate-CoA ligase: paaK (ACE2AM_00815).
2. Phenylacetyl-CoA => 2-(1,2-Epoxy-1,2-dihydrophenyl)acetyl-CoA. Phenylacetyl-CoA + Oxygen + NADPH + H+ <=> 2-(1,2-Epoxy-1,2-dihydrophenyl)acetyl-CoA + H2O + NADP+ (R09838, EC 1.14.13.149). Catalysed by ring-1,2-phenylacetyl-CoA epoxidase subunit PaaA: paaA (ACE2AM_00765); ring-1,2-phenylacetyl-CoA epoxidase subunit PaaB: paaB (ACE2AM_00770); ring-1,2-phenylacetyl-CoA epoxidase subunit PaaC: paaC (ACE2AM_00775); ring-1,2-phenylacetyl-CoA epoxidase subunit PaaD: paaD (ACE2AM_00780); ring-1,2-phenylacetyl-CoA epoxidase subunit PaaE: paaE (ACE2AM_00785).
3. 2-(1,2-Epoxy-1,2-dihydrophenyl)acetyl-CoA <=> 2-Oxepin-2(3H)-ylideneacetyl-CoA (R09837, EC 5.3.3.18). Catalysed by 2-(1,2-epoxy-1,2-dihydrophenyl)acetyl-CoA isomerase: paaG (ACE2AM_00795).
4. 2-Oxepin-2(3H)-ylideneacetyl-CoA => 3-Oxo-5,6-dehydrosuberyl-CoA semialdehyde. 2-Oxepin-2(3H)-ylideneacetyl-CoA + H2O <=> 3-Oxo-5,6-dehydrosuberyl-CoA semialdehyde (R09836, EC 3.3.2.12). Catalysed by oxepin-CoA hydrolase / 3-oxo-5,6-dehydrosuberyl-CoA semialdehyde dehydrogenase: paaZ (ACE2AM_00760).
5. 3-Oxo-5,6-dehydrosuberyl-CoA semialdehyde => 3-Oxo-5,6-dehydrosuberyl-CoA. 3-Oxo-5,6-dehydrosuberyl-CoA semialdehyde + NADP+ + H2O <=> 3-Oxo-5,6-dehydrosuberyl-CoA + NADPH + H+ (R09820, EC 1.2.1.91). Catalysed by oxepin-CoA hydrolase / 3-oxo-5,6-dehydrosuberyl-CoA semialdehyde dehydrogenase: paaZ.
6. 3-Oxo-5,6-dehydrosuberyl-CoA => 5-Carboxy-2-pentenoyl-CoA. 3-Oxo-5,6-dehydrosuberyl-CoA + CoA <=> 5-Carboxy-2-pentenoyl-CoA + Acetyl-CoA (R09839, EC 2.3.1.223). Catalysed by 3-oxo-5,6-didehydrosuberyl-CoA/3-oxoadipyl-CoA thiolase: pcaF (ACE2AM_00810); 2-(1,2-epoxy-1,2-dihydrophenyl)acetyl-CoA isomerase: paaG.
7. 5-Carboxy-2-pentenoyl-CoA => (3S)-3-Hydroxyadipyl-CoA. 5-Carboxy-2-pentenoyl-CoA + H2O <=> (3S)-3-Hydroxyadipyl-CoA (R06942, EC 4.2.1.17). Catalysed by enoyl-CoA hydratase: paaF (ACE2AM_00790).
8. (3S)-3-Hydroxyadipyl-CoA => 3-Oxoadipyl-CoA. Reaction R06941.
9. 3-Oxoadipyl-CoA => Succinyl-CoA. Succinyl-CoA + Acetyl-CoA <=> CoA + 3-Oxoadipyl-CoA (R00829, EC 2.3.1.174). Catalysed by 3-oxo-5,6-didehydrosuberyl-CoA/3-oxoadipyl-CoA thiolase: pcaF.

[Further reactions]
trans-Cinnamate => cis-3-(3-Carboxyethenyl)-3,5-cyclohexadiene-1,2-diol. trans-Cinnamate + Oxygen + NADH + H+ <=> cis-3-(3-Carboxyethenyl)-3,5-cyclohexadiene-1,2-diol + NAD+ (R06783, EC 1.14.12.19). Catalysed by 3-phenylpropionate/trans-cinnamate dioxygenase ferredoxin reductase component: ACE2AM_12060.
Phenylpropanoate => cis-3-(Carboxy-ethyl)-3,5-cyclo-hexadiene-1,2-diol. Phenylpropanoate + Oxygen + NADH + H+ <=> cis-3-(Carboxy-ethyl)-3,5-cyclo-hexadiene-1,2-diol + NAD+ (R06782, EC 1.14.12.19). Catalysed by 3-phenylpropionate/trans-cinnamate dioxygenase ferredoxin reductase component: ACE2AM_12060.
Phenylacetyl-CoA => Phenylacetic acid. Phenylacetyl-CoA + H2O <=> Phenylacetic acid + CoA (R09840, EC 3.1.2.-). Catalysed by acyl-CoA thioesterase: paaI (ACE2AM_00805).
Phenylpyruvate <=> L-Phenylalanine. L-Phenylalanine + 2-Oxoglutarate <=> Phenylpyruvate + L-Glutamate (R00694, EC 2.6.1.1, 2.6.1.9). Catalysed by aspartate aminotransferase: ACE2AM_13435; histidinol-phosphate aminotransferase: hisC (ACE2AM_13845).
